Hexose metabolism in Anaerocolumna xylanovorans DSM 12503

Class: Carbohydrate metabolism. Proteins placed by automatic annotation (unreviewed entries).

Member: aldose 1-epimerase (EC 5.1.3.3). Genes: SAMN02745217_02866 (A0A1M7YDL8)
  alpha-D-glucose = beta-D-glucose [RHEA:10264]
